L-rhamnose degradation in Paenibacillus lautus

Class: Carbohydrate degradation. Proteins placed by automatic annotation (unreviewed entries).

Sub-pathway: glycerone phosphate from L-rhamnose
Step 1 of 3: L-rhamnose isomerase (EC 5.3.1.14). Genes: rhaA (D5F53_10555, A0A385TRE5)
  L-rhamnopyranose = L-rhamnulose [RHEA:23160]
